Cytoskeleton organisation > microfilament network > actin filament protein
Zea mays, MapMan bin assignment (PLAZA 5.0)

Identifier: 20.2.1
Parent bin: Cytoskeleton organisation > microfilament network

Genes assigned to this bin (15):
- LOC100280540 (actin-2)
- LOC100304239 (uncharacterized LOC100304239)
- LOC100381643 (putative actin family protein)
- LOC100284092 (uncharacterized LOC100284092)
- LOC100282267 (actin 1)
- LOC103629276 (actin-97)
- LOC100273404 (uncharacterized LOC100273404)
- LOC100283878 (uncharacterized LOC100283878)
- LOC100281811 (actin 2)
- LOC100273396 (Actin-7)
- LOC103629275 (actin-97)
- LOC103625937 (actin-1)
- Zm00001eb116690
- Zm00001eb336910
- AC97_3
